Organism: Acer truncatum
Source: MapMan bin assignment (PLAZA 5.0)

Genes assigned to this bin (2):
- Atru.chr11.1814
- Atru.chr11.1816

MapMan bin: Protein homeostasis > ubiquitin-proteasome system > ubiquitin-fold protein conjugation > Cullin-based ubiquitylation complexes > CUL3-BTB E3 ubiquitin ligase complexes > scaffold component CUL3
Identifier: 19.2.2.8.2.1
Parent bin: Protein homeostasis > ubiquitin-proteasome system > ubiquitin-fold protein conjugation > Cullin-based ubiquitylation complexes > CUL3-BTB E3 ubiquitin ligase complexes
